Isopentenyl diphosphate biosynthesis via DXP pathway in Rodentibacter rarus

Class: Isoprenoid biosynthesis. Proteins placed by automatic annotation (unreviewed entries).

Sub-pathway: isopentenyl diphosphate from 1-deoxy-D-xylulose 5-phosphate
Step 1 of 6: 1-deoxy-D-xylulose-5-phosphate reductoisomerase (EC 1.1.1.267). Genes: dxr (BKK50_06465, A0A1V3IL82)
  2-C-methyl-D-erythritol 4-phosphate + NADP(+) = 1-deoxy-D-xylulose 5-phosphate + NADPH + H(+) [RHEA:13717]
Step 2 of 6: 2-C-methyl-D-erythritol 4-phosphate cytidylyltransferase (EC 2.7.7.60). Genes: ispD (BKK50_09325, A0A1V3IHF4)
  2-C-methyl-D-erythritol 4-phosphate + CTP + H(+) = 4-CDP-2-C-methyl-D-erythritol + diphosphate [RHEA:13429]
Step 3 of 6: 4-(cytidine 5'-diphospho)-2-C-methyl-D-erythritol kinase (EC 2.7.1.148). Genes: ispE (BKK50_02425, A0A1V3IRD0)
  4-CDP-2-C-methyl-D-erythritol + ATP = 4-CDP-2-C-methyl-D-erythritol 2-phosphate + ADP + H(+) [RHEA:18437]
Step 4 of 6: 2-C-methyl-D-erythritol 2,4-cyclodiphosphate synthase (EC 4.6.1.12). Genes: ispF (BKK50_09330, A0A1V3IHW6)
  4-CDP-2-C-methyl-D-erythritol 2-phosphate = 2-C-methyl-D-erythritol 2,4-cyclic diphosphate + CMP [RHEA:23864]
Step 5 of 6: (E)-4-hydroxy-3-methylbut-2-enyl-diphosphate synthase (flavodoxin) (EC 1.17.7.3). Genes: ispG (BKK50_02020, A0A1V3IQQ5)
  (2E)-4-hydroxy-3-methylbut-2-enyl diphosphate + oxidized [flavodoxin] + H2O + 2 H(+) = 2-C-methyl-D-erythritol 2,4-cyclic diphosphate + reduced [flavodoxin] [RHEA:43604]
Step 6 of 6: 4-hydroxy-3-methylbut-2-enyl diphosphate reductase (EC 1.17.7.4). Genes: ispH (BKK50_01360, A0A1V3ISH8)
  isopentenyl diphosphate + 2 oxidized [2Fe-2S]-[ferredoxin] + H2O = (2E)-4-hydroxy-3-methylbut-2-enyl diphosphate + 2 reduced [2Fe-2S]-[ferredoxin] + 2 H(+) [RHEA:24488]
  dimethylallyl diphosphate + 2 oxidized [2Fe-2S]-[ferredoxin] + H2O = (2E)-4-hydroxy-3-methylbut-2-enyl diphosphate + 2 reduced [2Fe-2S]-[ferredoxin] + 2 H(+) [RHEA:24825]
